Pathway: Carbon fixation pathways in prokaryotes - Nisaea acidiphila
KEGG pathway naci00720
Organism: Nisaea acidiphila (Prokaryotes > Bacteria > Alphaproteobacteria > Nisaea)
Projected from a reference pathway through KEGG orthologs, so not all of it need apply to this organism.
Class: Metabolism > Energy metabolism

Carbon fixation is an important pathway for autotrophs living in various environments. Plants and cyanobacteria fix CO2 as organic compounds using solar energy mainly by the reductive pentose phosphate cycle (also called Calvin cycle, Calvin-Benson cycle, or Calvin-Benson-Bassham cycle). There are, at least, five additional carbon fixation pathways known to exist in autotrophic bacteria and archaea, which differ in reducing compounds, energy source, and oxygen sensitivity of enzymes. (i) The reductive citric acid cycle (Arnon-Buchanan cycle) is found in microaerophiles and anaerobes, such as green sulfur bacteria. In one complete turn of this cycle, four molecules of CO2 are fixed by the enzymes that are sensitive to oxygen, resulting in the production of one molecule of oxaloacetate, which is itself an intermediate of the cycle. (ii) The reductive acetyl-CoA pathway (Wood-Ljungdahl pathway) is found in strictly anaerobic bacteria and archaea (Proteobacteria, Planctomycetes, Spirochaetes, and Euryarchaeota), some of which are methane-forming. A bifunctional enzyme, carbon monoxide dehydrogenase/acetyl-CoA synthase, catalyzes the reactions from CO2 to CO and from CO2 to a methyl group, and then to generate acetyl-CoA. (iii) The 3-hydroxypropionate bicycle is found in some green non-sulphur bacteria of the family Chloroflexaceae. In one complete turn of this bicycle, three molecules of bicarbonate are converted into one molecule of pyruvate. In addition, this bicycle provides the secondary benefit of useful intermediates for biosynthesis: acetyl-CoA, glyoxylate, and succinyl-CoA. (iv) The hydroxypropionate-hydroxybutyrate cycle is found in aerobic Crenarchaeota, Acidianus, Metallosphaera, and Sulfolobales. Some of the intermediates and the carboxylation reactions are the same as in the 3-hydroxypropionate bicycle. One complete turn of this cycle generates two molecules of acetyl-CoA, one of which is reutilized in the the cycle and the other is removed for cell material biosynthesis. (v) The dicarboxylate-hydroxybutyrate cycle was named after its intermediates: succinate (a kind of dicarboxylate) and hydroxybutyrate. This cycle has been found only in Ignicoccus hospitals, a strictly anaerobic hyperthermophilic archaea. Recent genome study suggests that this cycle may exist in Desulfurococcales (to which Ignicoccus belongs) and Thermoproteales (a taxon close to the origin of archaea). The first half of the cycle, from acetyl-CoA to succinate-CoA, corresponds to the reductive citric acid cycle and the latter half of the cycle, from succinate-CoA to two molecules of acetyl-CoA, corresponds to the hydroxypropionate-hydroxybutyrate cycle.

## Reductive citrate cycle (Arnon-Buchanan cycle) (module M00173, partly present)
1) Acetyl-CoA => Pyruvate. Reaction R01196 or R10866. No gene is listed for this step.
2) Pyruvate => Phosphoenolpyruvate. ATP + Pyruvate + Orthophosphate <=> AMP + Phosphoenolpyruvate + Diphosphate (R00206, EC 2.7.9.1). Catalysed by pyruvate, orthophosphate dikinase: ppdK (NUH88_01355), ppdK (NUH88_12595).
3) Phosphoenolpyruvate => Oxaloacetate. Reaction R00345. No gene is listed for this step.
4) Oxaloacetate => (S)-Malate. (S)-Malate + NAD+ <=> Oxaloacetate + NADH + H+ (R00342, EC 1.1.1.37). Catalysed by malate dehydrogenase: mdh (NUH88_11580).
5) (S)-Malate <=> Fumarate. (S)-Malate <=> Fumarate + H2O (R01082, EC 4.2.1.2). Catalysed by fumarate hydratase, class I: NUH88_18970; fumarate hydratase, class II: fumC (NUH88_16240).
6) Fumarate <=> Succinate. Quinone + Succinate <=> Hydroquinone + Fumarate (R02164, EC 1.3.5.1). Catalysed by succinate dehydrogenase flavoprotein subunit: sdhA (NUH88_11545); succinate dehydrogenase iron-sulfur subunit: NUH88_11550; succinate dehydrogenase cytochrome b subunit: sdhC (NUH88_11535); succinate dehydrogenase membrane anchor subunit: sdhD (NUH88_11540); succinate dehydrogenase flavoprotein subunit: NUH88_12365; succinate dehydrogenase iron-sulfur subunit: NUH88_12380; succinate dehydrogenase subunit C: NUH88_12375; succinate dehydrogenase subunit D: NUH88_12370.
7) Succinate => Succinyl-CoA. ATP + Succinate + CoA <=> ADP + Orthophosphate + Succinyl-CoA (R00405, EC 6.2.1.5). Catalysed by succinyl-CoA synthetase alpha subunit: sucD (NUH88_11590); succinyl-CoA synthetase beta subunit: sucC (NUH88_11585).
8) Succinyl-CoA => 2-Oxoglutarate. Reaction R01197. No gene is listed for this step.
9) 2-Oxoglutarate => Isocitrate. Isocitrate + NADP+ <=> 2-Oxoglutarate + CO2 + NADPH + H+ (R00267, EC 1.1.1.42). Catalysed by isocitrate dehydrogenase: NUH88_04550.
10) Isocitrate => cis-Aconitate. Isocitrate <=> cis-Aconitate + H2O (R01900, EC 4.2.1.3). Catalysed by aconitate hydratase: acnA (NUH88_20030); aconitate hydratase 2 / 2-methylisocitrate dehydratase: NUH88_02595.
11) cis-Aconitate => Citrate. Citrate <=> cis-Aconitate + H2O (R01325, EC 4.2.1.3). Catalysed by aconitate hydratase: acnA; aconitate hydratase 2 / 2-methylisocitrate dehydratase: NUH88_02595.
12) Citrate => (3S)-Citryl-CoA. Reaction R01322. No gene is listed for this step.
13) (3S)-Citryl-CoA => Oxaloacetate + Acetyl-CoA. Reaction R00354. No gene is listed for this step.

## Further reactions
- Acetyl-CoA => Malonyl-CoA. ATP + Acetyl-CoA + HCO3- <=> ADP + Orthophosphate + Malonyl-CoA (R00742, EC 6.4.1.2). Catalysed by acetyl-CoA carboxylase, biotin carboxylase subunit: accC (NUH88_17405); acetyl-CoA carboxylase carboxyl transferase subunit alpha: NUH88_08280; acetyl-CoA carboxylase carboxyl transferase subunit beta: accD (NUH88_08735); acetyl-CoA carboxylase biotin carboxyl carrier protein: accB (NUH88_17410).
- (S)-Methylmalonyl-CoA => (R)-Methylmalonyl-CoA. (R)-Methylmalonyl-CoA <=> (S)-Methylmalonyl-CoA (R02765, EC 5.1.99.1). Catalysed by methylmalonyl-CoA/ethylmalonyl-CoA epimerase: mce (NUH88_00770).
- (R)-Methylmalonyl-CoA <=> Succinyl-CoA (R00833, EC 5.4.99.2). Catalysed by methylmalonyl-CoA mutase: NUH88_13465, scpA (NUH88_13470).
- 2-Methylfumaryl-CoA <=> 3-Methylfumaryl-CoA (R09283, EC 5.4.1.3). Catalysed by 2-methylfumaryl-CoA isomerase: NUH88_21205.
- Acetoacetyl-CoA => Acetyl-CoA. 2 Acetyl-CoA <=> CoA + Acetoacetyl-CoA (R00238, EC 2.3.1.9). Catalysed by acetyl-CoA C-acetyltransferase: NUH88_06190, NUH88_09935, NUH88_11930.
- Formate + Tetrahydrofolate => 10-Formyltetrahydrofolate. Tetrahydrofolate + Formate + ATP <=> ADP + Orthophosphate + 10-Formyltetrahydrofolate (R00943, EC 6.3.4.3). Catalysed by formate--tetrahydrofolate ligase: NUH88_03285.
- 10-Formyltetrahydrofolate => 5,10-Methenyltetrahydrofolate. 5,10-Methenyltetrahydrofolate + H2O <=> 10-Formyltetrahydrofolate + H+ (R01655, EC 3.5.4.9). Catalysed by methylenetetrahydrofolate dehydrogenase (NADP+) / methenyltetrahydrofolate cyclohydrolase: folD (NUH88_19915).
- 5,10-Methenyltetrahydrofolate => 5,10-Methylenetetrahydrofolate. 5,10-Methylenetetrahydrofolate + NADP+ <=> 5,10-Methenyltetrahydrofolate + NADPH (R01220, EC 1.5.1.5). Catalysed by methylenetetrahydrofolate dehydrogenase (NADP+) / methenyltetrahydrofolate cyclohydrolase: folD.
- 5,10-Methylenetetrahydrofolate => 5-Methyltetrahydrofolate. 5-Methyltetrahydrofolate + NAD+ <=> 5,10-Methylenetetrahydrofolate + NADH + H+ (R07168, EC 1.5.1.54). Catalysed by methylenetetrahydrofolate reductase (NADH): metF (NUH88_13375).
- Acetate => Acetyl-CoA. ATP + Acetate + CoA <=> AMP + Diphosphate + Acetyl-CoA (R00235, EC 6.2.1.1). Catalysed by acetyl-CoA synthetase: acs (NUH88_09540), NUH88_13590.
